CYFIP1
Organism: Homo sapiens

Predicted complexes listed under this subunit:
- CYFIP1, BRK1, ABI2 [hu.MAP2]